A KEGG organism pathway
Organism: Gloeocapsa sp. PCC 7428 (Prokaryotes > Bacteria > Cyanobacteriota > Gloeocapsa)
Projected from a reference pathway through KEGG orthologs, so not all of it need apply to this organism.

Reactions
  gamma-L-Glutamyl-L-cysteine => Glutathione. ATP + gamma-L-Glutamyl-L-cysteine + Glycine <=> ADP + Orthophosphate + Glutathione (R00497, EC 6.3.2.3). Catalysed by glutathione synthase: Glo7428_0341.
  5-Oxoproline => L-Glutamate. ATP + 5-Oxoproline + 2 H2O <=> ADP + Orthophosphate + L-Glutamate (R00251, EC 3.5.2.9). Catalysed by 5-oxoprolinase (ATP-hydrolysing): Glo7428_2717.
  NADPH + Glutathione disulfide => NADP+ + Glutathione. 2 Glutathione + NADP+ <=> Glutathione disulfide + NADPH + H+ (R00115, EC 1.8.1.7). Catalysed by glutathione reductase (NADPH): Glo7428_1529, Glo7428_1530, Glo7428_5043.
  Glutathione => Cys-Gly + L-Glutamate. Glutathione + H2O <=> Cys-Gly + L-Glutamate (R00494, EC 3.4.19.13). Catalysed by gamma-glutamyltranspeptidase / glutathione hydrolase: Glo7428_2152, Glo7428_2783, Glo7428_4373.
  Cys-Gly => Glycine + L-Cysteine. Cys-Gly + H2O <=> L-Cysteine + Glycine (R00899, EC 3.4.11.1, 3.4.11.2). Catalysed by leucyl aminopeptidase: Glo7428_0915; aminopeptidase N: Glo7428_3780.
  Glutathione + L-Amino acid => (5-L-Glutamyl)-L-amino acid + Cys-Gly. Glutathione + L-Amino acid <=> Cys-Gly + (5-L-Glutamyl)-L-amino acid (R01262, EC 2.3.2.2). Catalysed by gamma-glutamyltranspeptidase / glutathione hydrolase: Glo7428_2152, Glo7428_2783, Glo7428_4373.
  RX + Glutathione => R-S-Glutathione. RX + Glutathione <=> Halide + R-S-Glutathione (R03522, EC 2.5.1.18). Catalysed by glutathione S-transferase: Glo7428_1588, Glo7428_1718, Glo7428_2596, Glo7428_4577, Glo7428_4988.
  R-S-Glutathione => R-S-Cysteinylglycine + L-Glutamate. R-S-Glutathione + H2O <=> R-S-Cysteinylglycine + L-Glutamate (R03916, EC 2.3.2.2). Catalysed by gamma-glutamyltranspeptidase / glutathione hydrolase: Glo7428_2152, Glo7428_2783, Glo7428_4373.
  R-S-Cysteinylglycine => S-Substituted L-cysteine + Glycine. R-S-Cysteinylglycine + H2O <=> S-Substituted L-cysteine + Glycine (R04951, EC 3.4.11.1, 3.4.11.2). Catalysed by leucyl aminopeptidase: Glo7428_0915; aminopeptidase N: Glo7428_3780.
  Glutathione <=> Cys-Gly + 5-Oxoproline (R11861, EC 4.3.2.7). Catalysed by glutathione-specific gamma-glutamylcyclotransferase: Glo7428_4864.
  Glutathione => Glutathione disulfide. 2 Glutathione + ROOH <=> Glutathione disulfide + H2O + ROH (R12578, EC 1.11.1.27). Catalysed by glutathione-dependent peroxiredoxin: Glo7428_4328.
  NADP+ => NADPH. Isocitrate + NADP+ <=> 2-Oxoglutarate + CO2 + NADPH + H+ (R00267, EC 1.1.1.42). Catalysed by isocitrate dehydrogenase: Glo7428_3583.
  NADP+ => NADPH. 6-Phospho-D-gluconate + NADP+ <=> D-Ribulose 5-phosphate + CO2 + NADPH + H+ (R01528, EC 1.1.1.44). Catalysed by 6-phosphogluconate dehydrogenase: Glo7428_0121.
  NADP+ => NADPH. beta-D-Glucose 6-phosphate + NADP+ <=> D-Glucono-1,5-lactone 6-phosphate + NADPH + H+ (R02736, EC 1.1.1.363, 1.1.1.49). Catalysed by glucose-6-phosphate 1-dehydrogenase: Glo7428_1631.

This pathway is Glutathione metabolism - Gloeocapsa sp. PCC 7428.
KEGG pathway glp00480
Class: Metabolism > Metabolism of other amino acids
